Pathway: D-Amino acid metabolism - Ahaetulla prasina (Asian vine snake)
KEGG pathway apri00470
Organism: Ahaetulla prasina (Asian vine snake) (Eukaryotes > Animals > Reptiles > Squamata)
Derived from the reference map by orthology, which does not show that the pathway is active here.
Class: Metabolism > Metabolism of other amino acids

Reactions:
* cis-4-Hydroxy-D-proline => 1-Pyrroline-4-hydroxy-2-carboxylate. cis-4-Hydroxy-D-proline + Oxygen <=> 1-Pyrroline-4-hydroxy-2-carboxylate + Hydrogen peroxide (R04221, EC 1.4.3.3). Catalysed by D-amino-acid oxidase: DAO (131185904).
* D-Ornithine => 5-Amino-2-oxopentanoic acid. D-Ornithine + H2O + Oxygen <=> 5-Amino-2-oxopentanoic acid + Ammonia + Hydrogen peroxide (R02457, EC 1.4.3.3). Catalysed by D-amino-acid oxidase: DAO.
* D-Arginine => 5-Guanidino-2-oxopentanoate. D-Arginine + H2O + Oxygen <=> 5-Guanidino-2-oxopentanoate + Ammonia + Hydrogen peroxide (R02923, EC 1.4.3.3). Catalysed by D-amino-acid oxidase: DAO.
* D-Aspartate => Oxaloacetate. D-Aspartate + H2O + Oxygen <=> Oxaloacetate + Ammonia + Hydrogen peroxide (R00359, EC 1.4.3.1). Catalysed by D-aspartate oxidase: DDO (131193626).
* D-Glutamine => D-Glutamate. D-Glutamine + H2O <=> D-Glutamate + Ammonia (R01579, EC 3.5.1.2). Catalysed by glutaminase: GLS2 (131191948), GLS (131201025).
* D-Glutamate => 5-Oxo-D-proline. D-Glutamate <=> 5-Oxo-D-proline + H2O (R01583, EC 4.2.1.48). Catalysed by D-glutamate cyclase: DGLUCY (131187848).
* D-Serine <=> Pyruvate. D-Serine <=> Pyruvate + Ammonia (R00221, EC 4.3.1.18). Catalysed by D-serine ammonia-lyase: 131196744.
* D-Proline => 1-Pyrroline-2-carboxylate. D-Proline + Oxygen <=> 1-Pyrroline-2-carboxylate + Hydrogen peroxide (R02894, EC 1.4.3.3). Catalysed by D-amino-acid oxidase: DAO.
